Propanoate degradation in Psychrobacter piechaudii

Class: Organic acid metabolism. Proteins placed by automatic annotation (unreviewed entries).

Member: aconitate hydratase (EC 4.2.1.3); 2-methylisocitrate dehydratase (EC 4.2.1.99). Genes: acnB (A1232T_01974, A0A1R4GX05)
  citrate = D-threo-isocitrate [RHEA:10336]
  (2S,3R)-3-hydroxybutane-1,2,3-tricarboxylate = 2-methyl-cis-aconitate + H2O [RHEA:17941]
Member: methylisocitrate lyase (EC 4.1.3.30). Genes: prpB (A1232T_00462, A0A1R4GHB3)
  (2S,3R)-3-hydroxybutane-1,2,3-tricarboxylate = pyruvate + succinate [RHEA:16809]
